Organism: Prunus avium
Source: SweetcherryCyc enzyme list, placed on PMN pathways by enzyme name (computationally predicted pathway/genome database)

Steps:
1. (2E,6E)-farnesyl diphosphate => valencene + diphosphate (EC 4.2.3.73)
   enzyme: valencene synthase, encoded by PAV_SC0004874.1_G020.1.BR, PAV_SC0000370.1_G540.1.MK, PAV_SC0000370.1_G550.1.MK, PAV_SC0000370.1_G560.1.MK, PAV_SC0000370.1_G570.1.BR, PAV_SC0000370.1_G580.1.MK, PAV_SC0000370.1_G660.1.BR, PAV_SC0000370.1_G710.1.BR, PAV_SC0000398.1_G410.1.BR, PAV_SC0002287.1_G100.1.BR, PAV_SC0002501.1_G160.1.MK
2. (2E,6E)-farnesyl diphosphate => 7-epi-α-selinene + diphosphate (EC 4.2.3.86)
   no enzyme is linked to this step in the database

Genes (11): PAV_SC0004874.1_G020.1.BR, PAV_SC0000370.1_G540.1.MK, PAV_SC0000370.1_G550.1.MK, PAV_SC0000370.1_G560.1.MK, PAV_SC0000370.1_G570.1.BR, PAV_SC0000370.1_G580.1.MK, PAV_SC0000370.1_G660.1.BR, PAV_SC0000370.1_G710.1.BR, PAV_SC0000398.1_G410.1.BR, PAV_SC0002287.1_G100.1.BR, PAV_SC0002501.1_G160.1.MK

The pathway described above is: valencene and 7-epi-α-selinene biosynthesis

Identifier: PWY-6291
Synonyms: valencene and 7-epi-α-selinene biosynthesis
Pathway class: Aroma Compound Biosynthesis; Sesquiterpenoid Biosynthesis
Linked pathways: (2E,6E)-farnesyl diphosphate -> trans, trans-farnesyl diphosphate biosynthesis
Expected taxonomic range: cellular organisms
Expected taxonomic range: cellular organisms
References: PMID 15464152, 19359488

Summary (from the reference record of this pathway):
Citrus-based cosmetic products occupy an important place in fragrance related industrial products. One of the main flavor contributing agents is a sesquiterpene called Valencene and it is easily isolated from valencia organes. It is present in a number of plant species.The biosynthesis of this sesquiterpene is facilitated by occurance of the valencene synthase [PMID 15464152]. Valencene has been isolated from fungi also. In grapes anthers have been found to be the floral structures that produce high amounts of sesquiterpens, indicative of their role for pollination via the volatiles of floral scent [PMID 19359488]. This happens during teh prebloom period differeing significantly from flower scent volatiles that are produced during bloom and mainly attributed to other floral parts such as petals, the localization of the TPS and its products in the pollen is a new way of studying the biology of scent formation and its use in the natural biology of pollinator attractant.
